Organism: Zoysia japonica

Inferred computationally, by protein orthology, from the curated rice pathway; names of forms and residue numbers follow that pathway's proteins.

Steps (the source gives no order; links and order are inferred where one step's product is used by another):

Step 1: (1->4)-beta-D-xylan [Golgi lumen]->(1->4)-beta-D-xylan (n+1) [Golgi lumen]
Equation: (1->4)-beta-D-xylan + UDP-Xyl → (1->4)-beta-D-xylan (n+1) + UDP
Takes place in: Golgi lumen
Catalysed by: glycotransferase family GT43, 1,4-beta-D-xylan synthase activity (EC 2.4.2.24)
Where:
  UDP-Xyl = UDP-alpha-D-xylose(2-)
  (1->4)-beta-D-xylan (n+1) = (1->4)-beta-D-xylan
  glycotransferase family GT43 = any of Homologues of Glycosyltranferase family GT43 OsGT43H (LOC_Os04 g01280), Homologues of Glycosyltransferase family OSGT43E (LOC_Os05g48600), Homologues of glycosyltransferase family GT43 OsGT43A (LOC_Os05 g03174)
  Homologues of Glycosyltranferase family GT43 OsGT43H (LOC_Os04 g01280) = any of Zjn_sc00023.1.g04860.1.am.mk, Zjn_sc00004.1.g11920.1.sm.mkhc, Zjn_sc00101.1.g00330.1.sm.mkhc, Zjn_sc00008.1.g02000.1.sm.mkhc, Zjn_sc00068.1.g01620.1.sm.mkhc
  Homologues of Glycosyltransferase family OSGT43E (LOC_Os05g48600) = any of Zjn_sc00003.1.g03990.1.sm.mk, Zjn_sc00012.1.g01810.1.sm.mkhc, Zjn_sc00029.1.g01870.1.am.mkhc, Zjn_sc00044.1.g05430.1.sm.mkhc, Zjn_sc00057.1.g01990.1.sm.mkhc
  Homologues of glycosyltransferase family GT43 OsGT43A (LOC_Os05 g03174) = any of Zjn_sc00002.1.g05400.1.sm.mkhc, Zjn_sc00016.1.g05420.1.sm.mkhc, Zjn_sc00003.1.g03980.1.sm.mkhc, Zjn_sc00179.1.g00290.1.am.mk, Zjn_sc00772.1.g00010.1.am.mk, Zjn_sc00005.1.g05450.1.sm.mk
Next: step 2

Step 2: (1->4)-beta-D-xylan (n+1) [Golgi lumen]->arabinoxylan [Golgi lumen]
Equation: (1->4)-beta-D-xylan (n+1) + UDP-L-arabinose → arabinoxylan + UDP
Takes place in: Golgi lumen
Catalysed by: Homologues of Glycosyltransferase XAX1 (LOC_Os02g22380), arabinosyltransferase activity
Where:
  Homologues of Glycosyltransferase XAX1 (LOC_Os02g22380) = any of Zjn_sc00019.1.g01850.1.sm.mk, Zjn_sc00044.1.g03870.1.sm.mk, Zjn_sc00001.1.g01870.1.am.mk, Zjn_sc00008.1.g01160.1.sm.mk, Zjn_sc00068.1.g02570.1.sm.mkhc, Zjn_sc00043.1.g00360.1.am.mk, Zjn_sc00017.1.g06360.1.sm.mk, Zjn_sc00055.1.g01150.1.am.mk, Zjn_sc00085.1.g00690.1.sm.mk, Zjn_sc00085.1.g00710.1.sm.mkhc, Zjn_sc00017.1.g06300.1.sm.mkhc, Zjn_sc00043.1.g00370.1.am.mk, Zjn_sc00085.1.g00720.1.am.mkhc, Zjn_sc00085.1.g00270.1.am.mk, Zjn_sc00043.1.g00450.1.sm.mk, Zjn_sc00008.1.g01140.1.sm.mk, Zjn_sc00043.1.g00430.1.am.mk, Zjn_sc00037.1.g04930.1.sm.mkhc, Zjn_sc00045.1.g04490.1.sm.mkhc, Zjn_sc00005.1.g07420.1.am.mk, Zjn_sc00017.1.g06320.1.sm.mkhc, Zjn_sc00055.1.g01140.1.am.mk, Zjn_sc00005.1.g07460.1.sm.mk, Zjn_sc00020.1.g04390.1.sm.mkhc, Zjn_sc00020.1.g04410.1.sm.mkhc, Zjn_sc00035.1.g01810.1.am.mk, Zjn_sc00043.1.g00400.1.sm.mk

Genes (43): Zjn_sc00001.1.g01870.1.am.mk, Zjn_sc00002.1.g05400.1.sm.mkhc, Zjn_sc00003.1.g03980.1.sm.mkhc, Zjn_sc00003.1.g03990.1.sm.mk, Zjn_sc00004.1.g11920.1.sm.mkhc, Zjn_sc00005.1.g05450.1.sm.mk, Zjn_sc00005.1.g07420.1.am.mk, Zjn_sc00005.1.g07460.1.sm.mk, Zjn_sc00008.1.g01140.1.sm.mk, Zjn_sc00008.1.g01160.1.sm.mk, Zjn_sc00008.1.g02000.1.sm.mkhc, Zjn_sc00012.1.g01810.1.sm.mkhc, Zjn_sc00016.1.g05420.1.sm.mkhc, Zjn_sc00017.1.g06300.1.sm.mkhc, Zjn_sc00017.1.g06320.1.sm.mkhc, Zjn_sc00017.1.g06360.1.sm.mk, Zjn_sc00019.1.g01850.1.sm.mk, Zjn_sc00020.1.g04390.1.sm.mkhc, Zjn_sc00020.1.g04410.1.sm.mkhc, Zjn_sc00023.1.g04860.1.am.mk, Zjn_sc00029.1.g01870.1.am.mkhc, Zjn_sc00035.1.g01810.1.am.mk, Zjn_sc00037.1.g04930.1.sm.mkhc, Zjn_sc00043.1.g00360.1.am.mk, Zjn_sc00043.1.g00370.1.am.mk, Zjn_sc00043.1.g00400.1.sm.mk, Zjn_sc00043.1.g00430.1.am.mk, Zjn_sc00043.1.g00450.1.sm.mk, Zjn_sc00044.1.g03870.1.sm.mk, Zjn_sc00044.1.g05430.1.sm.mkhc, Zjn_sc00045.1.g04490.1.sm.mkhc, Zjn_sc00055.1.g01140.1.am.mk, Zjn_sc00055.1.g01150.1.am.mk, Zjn_sc00057.1.g01990.1.sm.mkhc, Zjn_sc00068.1.g01620.1.sm.mkhc, Zjn_sc00068.1.g02570.1.sm.mkhc, Zjn_sc00085.1.g00270.1.am.mk, Zjn_sc00085.1.g00690.1.sm.mk, Zjn_sc00085.1.g00710.1.sm.mkhc, Zjn_sc00085.1.g00720.1.am.mkhc, Zjn_sc00101.1.g00330.1.sm.mkhc, Zjn_sc00179.1.g00290.1.am.mk, Zjn_sc00772.1.g00010.1.am.mk

Pathway: Xylan biosynthesis
Plant Reactome R-ZJA-5654909; GO: xylan biosynthetic process (GO:0045492)

Parent pathway: Carbohydrate metabolism